Lipoprotein biosynthesis (N-acyl transfer) in Caviibacterium pharyngocola

Class: Protein modification. Proteins placed by automatic annotation (unreviewed entries).

Member: apolipoprotein N-acyltransferase (EC 2.3.1.269). Genes: lnt (CVP04_03870, A0A2M8RXA1)
  N-terminal S-1,2-diacyl-sn-glyceryl-L-cysteinyl-[lipoprotein] + a glycerophospholipid = N-acyl-S-1,2-diacyl-sn-glyceryl-L-cysteinyl-[lipoprotein] + a 2-acyl-sn-glycero-3-phospholipid + H(+) [RHEA:48228]
